Citric Acid Cycle in Desulfurispora thermophila DSM 16022
Subsystem of EMBL GEMs Desulfurispora thermophila DSM 16022, a genome-scale metabolic model of Desulfurispora thermophila DSM 16022. It holds 5 reactions and 9 genes.
The model file names no subsystems; reactions are grouped by the subsystem or pathway that their identifiers have in BiGG, VMH, KEGG or MetaCyc, so a group may be only a fragment of its pathway.

reaction | equation | compartment | EC | gene rule | PMID
ACONT: Aconitase | Citrate <=> Isocitrate | cytosol | 4.2.1.3 | WP_018084532.1 and WP_018084808.1 | -
FUM: Fumarase | Fumarate + H2O <=> L-Malate | cytosol | 4.2.1.2 | WP_018086751.1 and WP_026176938.1 | -
MDH: Malate dehydrogenase | L-Malate + Nicotinamide adenine dinucleotide <=> H+ + Nicotinamide adenine dinucleotide - reduced + Oxaloacetate | cytosol | 1.1.1.37 | WP_018086760.1 or WP_083906080.1 | -
SUCD1: Succinate dehydrogenase | Flavin adenine dinucleotide reduced + Fumarate => Flavin adenine dinucleotide oxidized + Succinate | cytosol | 1.3.5.1 | WP_018085761.1 | -
SUCOAS: Succinyl-CoA synthetase (ADP-forming) | ATP + Coenzyme A + Succinate <=> ADP + Phosphate + Succinyl-CoA | cytosol | 6.2.1.5 | WP_018086752.1 and WP_018086753.1 | -